DTDP-L-rhamnose biosynthesis in Candidatus Accumulibacter phosphatis

Class: Carbohydrate biosynthesis. Proteins placed by automatic annotation (unreviewed entries).

Member: dTDP-4-dehydrorhamnose 3,5-epimerase (EC 5.1.3.13). Genes: ACCUM_0894 (A0A5S4ETE4)
  dTDP-4-dehydro-6-deoxy-alpha-D-glucose = dTDP-4-dehydro-beta-L-rhamnose [RHEA:16969]
Member: dTDP-4-dehydrorhamnose reductase (EC 1.1.1.133). Genes: ACCUM_3854 (A0A5S4ENJ3)
  dTDP-beta-L-rhamnose + NADP(+) = dTDP-4-dehydro-beta-L-rhamnose + NADPH + H(+) [RHEA:21796]
